Pavir.9NG469500 targets (part 1 of 2)
Panicum virgatum, PlantRegMap

Genes with the motif in their promoter (2043):
Pavir.6NG326100, Pavir.7KG213900, Pavir.4KG143800, Pavir.6NG270600, Pavir.2NG473400, Pavir.5KG158200, Pavir.3KG070000, Pavir.3KG279300, Pavir.2NG379300, Pavir.3KG393500, Pavir.6NG088700, Pavir.1KG046800, Pavir.5KG208000, Pavir.6KG272000, Pavir.5NG493600, Pavir.4KG081900, Pavir.2NG031300, Pavir.9KG651300, Pavir.7NG016100, Pavir.6KG115400, Pavir.8NG112800, Pavir.5NG396000, Pavir.9KG276000, Pavir.5NG266900, Pavir.4KG232500,
Pavir.3KG533100, Pavir.9KG022700, Pavir.9NG532600, Pavir.1KG397700, Pavir.6KG112100, Pavir.5KG362700, Pavir.9KG252600, Pavir.9NG718000, Pavir.1KG477800, Pavir.9KG510000, Pavir.1KG402300, Pavir.4KG218900, Pavir.7NG203100, Pavir.5KG522800, Pavir.9KG257100, Pavir.9KG397800, Pavir.2NG169600, Pavir.9KG608400, Pavir.5NG569900, Pavir.6KG291200, Pavir.8NG324800, Pavir.5KG711100, Pavir.8KG150600, Pavir.6KG034500, Pavir.6KG173600,
Pavir.2NG137800, Pavir.5KG777200, Pavir.5KG713400, Pavir.6NG157500, Pavir.5NG082900, Pavir.9NG529000, Pavir.J247600, Pavir.3KG002300, Pavir.6NG089000, Pavir.9KG526500, Pavir.4KG390000, Pavir.9NG185800, Pavir.7KG387600, Pavir.1NG540000, Pavir.J075900, Pavir.2KG342600, Pavir.3NG016700, Pavir.J523400, Pavir.5KG370400, Pavir.9NG609600, Pavir.9KG249100, Pavir.8NG008300, Pavir.1KG032900, Pavir.1KG189600, Pavir.6KG049100,
Pavir.8KG325800, Pavir.3KG000200, Pavir.9KG333200, Pavir.3NG236600, Pavir.8KG079400, Pavir.3NG323300, Pavir.5KG580600, Pavir.8KG126700, Pavir.5KG144500, Pavir.1NG297400, Pavir.2KG399500, Pavir.9NG768800, Pavir.5KG700300, Pavir.3KG237700, Pavir.9NG701000, Pavir.6KG163300, Pavir.9NG144700, Pavir.5NG568000, Pavir.8KG367200, Pavir.7KG192000, Pavir.3KG143800, Pavir.9NG192500, Pavir.6KG406700, Pavir.5KG484600, Pavir.3KG112100,
Pavir.5KG764900, Pavir.7NG065400, Pavir.1NG383500, Pavir.9NG379700, Pavir.4KG226500, Pavir.2KG280900, Pavir.2NG395500, Pavir.5NG084900, Pavir.5NG366800, Pavir.7KG094500, Pavir.8KG002900, Pavir.8KG176400, Pavir.7NG142600, Pavir.7KG401400, Pavir.5NG506100, Pavir.5KG107900, Pavir.1NG336500, Pavir.2NG545200, Pavir.7NG065500, Pavir.8NG190000, Pavir.5NG373100, Pavir.5KG239800, Pavir.8NG203700, Pavir.7KG017200, Pavir.2NG517400,
Pavir.1NG313500, Pavir.6NG299400, Pavir.7KG204200, Pavir.6KG091900, Pavir.5KG171200, Pavir.8NG065000, Pavir.7NG391100, Pavir.3NG118500, Pavir.2KG375300, Pavir.6KG272700, Pavir.2KG069000, Pavir.3KG143100, Pavir.4KG403200, Pavir.6KG210400, Pavir.J135600, Pavir.2KG231900, Pavir.6NG240100, Pavir.3NG100200, Pavir.5KG342400, Pavir.8NG063400, Pavir.5KG082600, Pavir.9NG489200, Pavir.2KG059800, Pavir.1NG246500, Pavir.4NG225700,
Pavir.J381400, Pavir.4KG390100, Pavir.2KG501800, Pavir.5KG170600, Pavir.7NG204200, Pavir.9NG672000, Pavir.5NG029900, Pavir.4KG047300, Pavir.4KG395600, Pavir.7KG326300, Pavir.4NG202700, Pavir.8NG282100, Pavir.4NG294100, Pavir.4KG299900, Pavir.6KG340100, Pavir.3KG161200, Pavir.3KG200700, Pavir.6NG282700, Pavir.1KG467200, Pavir.8KG297200, Pavir.1KG212300, Pavir.1NG226400, Pavir.6KG355600, Pavir.6KG198500, Pavir.2KG297600,
Pavir.9KG535000, Pavir.7NG409300, Pavir.9NG491900, Pavir.5KG226200, Pavir.J289000, Pavir.2NG026400, Pavir.6KG095300, Pavir.4KG247500, Pavir.3KG022100, Pavir.9NG345100, Pavir.7NG057600, Pavir.3KG518500, Pavir.6KG326200, Pavir.9KG291900, Pavir.3NG004000, Pavir.9KG561100, Pavir.6NG178200, Pavir.6NG030400, Pavir.3KG451300, Pavir.2KG157200, Pavir.1NG237400, Pavir.9KG087800, Pavir.2NG331100, Pavir.2KG144900, Pavir.7KG106200,
Pavir.4KG221600, Pavir.J042900, Pavir.2NG281400, Pavir.1NG219500, Pavir.3KG141500, Pavir.J789600, Pavir.5NG252000, Pavir.7NG010100, Pavir.5KG393900, Pavir.5NG536400, Pavir.9NG415800, Pavir.6NG334100, Pavir.3KG502300, Pavir.9KG647800, Pavir.7KG061800, Pavir.2NG289600, Pavir.7KG030700, Pavir.1NG170500, Pavir.5NG056400, Pavir.1NG397600, Pavir.J572700, Pavir.7KG221400, Pavir.2NG615400, Pavir.7NG285200, Pavir.9KG484500,
Pavir.1NG226200, Pavir.8KG274700, Pavir.4KG304600, Pavir.9KG241500, Pavir.6KG359200, Pavir.7NG126500, Pavir.2NG201500, Pavir.9NG284400, Pavir.5KG732100, Pavir.4NG045200, Pavir.8KG066400, Pavir.1KG341200, Pavir.1NG524900, Pavir.7KG082400, Pavir.7NG203000, Pavir.1NG188000, Pavir.9KG035300, Pavir.9NG689000, Pavir.3KG492500, Pavir.2NG631700, Pavir.2NG182900, Pavir.1NG349200, Pavir.3KG318900, Pavir.J302800, Pavir.5KG492300,
Pavir.5KG768000, Pavir.1NG432700, Pavir.9NG044200, Pavir.9KG531800, Pavir.1NG416500, Pavir.3KG005100, Pavir.1NG028500, Pavir.3NG147900, Pavir.6KG411300, Pavir.5KG467300, Pavir.4KG242400, Pavir.4KG296200, Pavir.6NG366600, Pavir.7NG270400, Pavir.J584700, Pavir.8NG291000, Pavir.J080900, Pavir.8NG013400, Pavir.9KG126200, Pavir.2NG416100, Pavir.6KG287900, Pavir.9KG104400, Pavir.7NG315500, Pavir.7KG068800, Pavir.2NG171900,
Pavir.6KG229600, Pavir.7NG069100, Pavir.5KG539600, Pavir.1NG415800, Pavir.2NG392800, Pavir.8NG098500, Pavir.9KG073500, Pavir.3NG049200, Pavir.5KG026800, Pavir.9KG441900, Pavir.3NG140400, Pavir.9NG545700, Pavir.8KG384400, Pavir.J525300, Pavir.9NG174900, Pavir.1KG292500, Pavir.5KG433700, Pavir.5NG307000, Pavir.2KG073500, Pavir.7NG034300, Pavir.3KG283800, Pavir.7NG449200, Pavir.9NG761000, Pavir.1KG331200, Pavir.1KG541400,
Pavir.6KG095200, Pavir.9NG562300, Pavir.5NG498600, Pavir.9NG791500, Pavir.9KG218900, Pavir.1KG283700, Pavir.1KG403200, Pavir.4NG066300, Pavir.5KG015100, Pavir.9NG351000, Pavir.2NG599000, Pavir.7NG213200, Pavir.1KG119700, Pavir.1KG187800, Pavir.8KG049200, Pavir.4KG135000, Pavir.2KG485800, Pavir.1KG327600, Pavir.4KG285300, Pavir.8KG000800, Pavir.2NG377900, Pavir.3KG507300, Pavir.3KG551800, Pavir.9NG461700, Pavir.3NG278300,
Pavir.3NG200100, Pavir.4NG150300, Pavir.J127700, Pavir.8KG038500, Pavir.J524100, Pavir.1KG272400, Pavir.9KG392400, Pavir.4NG081200, Pavir.2NG094300, Pavir.9KG078600, Pavir.5KG488200, Pavir.8NG245000, Pavir.J313600, Pavir.8NG071000, Pavir.9NG601400, Pavir.6KG359300, Pavir.5NG045900, Pavir.2NG296600, Pavir.9NG160300, Pavir.8NG183400, Pavir.5KG344400, Pavir.9NG631700, Pavir.9NG255400, Pavir.1KG189700, Pavir.2KG323300,
Pavir.4KG045200, Pavir.9NG489800, Pavir.5NG647500, Pavir.1KG378300, Pavir.3KG175400, Pavir.8NG138700, Pavir.2KG135800, Pavir.7KG257500, Pavir.5KG395000, Pavir.9KG252500, Pavir.9KG395400, Pavir.4KG033200, Pavir.5KG298000, Pavir.7NG057700, Pavir.8KG011600, Pavir.6KG307600, Pavir.9NG153800, Pavir.9KG231600, Pavir.3NG028800, Pavir.9NG178100, Pavir.1NG434300, Pavir.6NG117900, Pavir.3KG251100, Pavir.4KG100900, Pavir.6KG247400,
Pavir.3KG100300, Pavir.5NG132100, Pavir.9KG259300, Pavir.J049600, Pavir.5NG268900, Pavir.J652600, Pavir.9KG375300, Pavir.4NG216200, Pavir.4KG392600, Pavir.9KG324000, Pavir.2KG549000, Pavir.9NG805800, Pavir.9NG253600, Pavir.J379000, Pavir.6KG283500, Pavir.2NG492500, Pavir.2KG336900, Pavir.2KG296800, Pavir.5KG050400, Pavir.6KG304000, Pavir.9NG267200, Pavir.J699400, Pavir.1NG181600, Pavir.7NG039300, Pavir.9KG157200,
Pavir.9NG300300, Pavir.9NG083700, Pavir.6KG109900, Pavir.9KG283500, Pavir.9NG043000, Pavir.9NG553900, Pavir.2NG473100, Pavir.9NG316200, Pavir.1KG123400, Pavir.J269500, Pavir.5KG762000, Pavir.7KG023600, Pavir.7NG062700, Pavir.2NG509700, Pavir.1NG132800, Pavir.J650500, Pavir.7NG260400, Pavir.7NG416000, Pavir.1KG059800, Pavir.8KG016200, Pavir.J369900, Pavir.2KG244100, Pavir.3NG282900, Pavir.5KG039500, Pavir.2KG549100,
Pavir.7NG293800, Pavir.6KG326500, Pavir.8KG070100, Pavir.9NG765100, Pavir.2NG594900, Pavir.2KG252400, Pavir.5NG334400, Pavir.1KG068800, Pavir.5KG564100, Pavir.8KG053800, Pavir.5KG385000, Pavir.6KG357600, Pavir.1KG544000, Pavir.2NG239500, Pavir.8KG088800, Pavir.3KG217400, Pavir.5KG647300, Pavir.2KG303200, Pavir.2NG419000, Pavir.1NG178000, Pavir.9NG841800, Pavir.1NG288200, Pavir.1KG441000, Pavir.9KG166700, Pavir.9KG008300,
Pavir.2KG108700, Pavir.6NG273900, Pavir.J027900, Pavir.5NG527700, Pavir.9NG210100, Pavir.6KG413700, Pavir.9NG610900, Pavir.6KG251800, Pavir.3KG079700, Pavir.2KG198200, Pavir.3NG174000, Pavir.3KG152500, Pavir.9NG282900, Pavir.1KG184000, Pavir.8KG070200, Pavir.5NG566100, Pavir.J289900, Pavir.8KG209100, Pavir.2KG134100, Pavir.1NG559700, Pavir.7NG260500, Pavir.5KG588100, Pavir.2KG080100, Pavir.5KG495100, Pavir.2KG385900,
Pavir.2KG112900, Pavir.6NG322300, Pavir.8NG069200, Pavir.3KG223600, Pavir.9KG035100, Pavir.1KG439000, Pavir.5NG043000, Pavir.4KG065600, Pavir.9KG158500, Pavir.2NG225100, Pavir.1NG176700, Pavir.7NG101800, Pavir.4NG160800, Pavir.7NG265500, Pavir.5KG247800, Pavir.3KG295300, Pavir.3NG245800, Pavir.2KG395000, Pavir.5NG496300, Pavir.6KG354600, Pavir.1NG136300, Pavir.9KG572800, Pavir.3KG345900, Pavir.7NG113300, Pavir.8NG340600,
Pavir.2KG587900, Pavir.5KG330600, Pavir.3KG091600, Pavir.9KG312000, Pavir.7KG403700, Pavir.9NG822900, Pavir.6KG071700, Pavir.9NG432900, Pavir.3KG106400, Pavir.9NG756000, Pavir.3NG108100, Pavir.J502000, Pavir.5NG290900, Pavir.1NG353400, Pavir.3NG206300, Pavir.5KG561100, Pavir.8KG269200, Pavir.1KG111500, Pavir.3NG146300, Pavir.6KG218700, Pavir.2KG119900, Pavir.9NG024000, Pavir.5NG646800, Pavir.J516300, Pavir.1NG556800,
Pavir.5NG542200, Pavir.7NG105200, Pavir.J422600, Pavir.3KG532300, Pavir.3NG060900, Pavir.9NG845400, Pavir.2NG055800, Pavir.2NG028300, Pavir.3NG132700, Pavir.2NG256800, Pavir.5KG584600, Pavir.1NG368700, Pavir.2KG064000, Pavir.3KG133700, Pavir.8NG242100, Pavir.2NG014200, Pavir.6NG117100, Pavir.1NG323600, Pavir.7NG221100, Pavir.1NG521300, Pavir.4KG226600, Pavir.7NG285300, Pavir.9NG248900, Pavir.3NG263400, Pavir.2NG500200,
Pavir.6NG084300, Pavir.1NG054100, Pavir.9NG160400, Pavir.6NG118500, Pavir.5KG185900, Pavir.1KG259000, Pavir.9NG315900, Pavir.1KG461600, Pavir.9NG269800, Pavir.4NG171900, Pavir.7KG179200, Pavir.5NG538400, Pavir.6NG152500, Pavir.5KG181600, Pavir.6KG379600, Pavir.1KG249800, Pavir.6NG143800, Pavir.4KG040400, Pavir.2NG529600, Pavir.J388100, Pavir.5NG063100, Pavir.9KG352400, Pavir.5KG710500, Pavir.6KG087900, Pavir.4NG174500,
Pavir.9NG260100, Pavir.4NG057400, Pavir.9NG311700, Pavir.5NG429400, Pavir.9NG000800, Pavir.J204500, Pavir.7KG250700, Pavir.2NG392700, Pavir.9NG230300, Pavir.2NG313100, Pavir.2NG309800, Pavir.9KG358500, Pavir.6NG090800, Pavir.8KG032900, Pavir.7NG307800, Pavir.2NG413700, Pavir.2NG545100, Pavir.5KG634300, Pavir.2KG514200, Pavir.5KG487800, Pavir.1NG557900, Pavir.7NG210200, Pavir.3KG141900, Pavir.6KG010000, Pavir.1KG196600,
Pavir.2KG141500, Pavir.2NG632600, Pavir.9KG276700, Pavir.6NG021800, Pavir.9NG559500, Pavir.4NG170500, Pavir.9KG430700, Pavir.5KG258700, Pavir.5NG107200, Pavir.3KG247500, Pavir.2KG583800, Pavir.6NG198700, Pavir.1KG172200, Pavir.3NG093000, Pavir.2KG052700, Pavir.2NG465700, Pavir.7NG295400, Pavir.9NG434000, Pavir.5NG224100, Pavir.5KG490400, Pavir.6KG309000, Pavir.5NG101800, Pavir.1KG304600, Pavir.1KG512700, Pavir.9KG234400,
Pavir.9NG588100, Pavir.4NG134900, Pavir.9NG712400, Pavir.2NG124300, Pavir.1KG512800, Pavir.9NG647800, Pavir.2NG036500, Pavir.8NG134500, Pavir.9KG091600, Pavir.5KG372800, Pavir.4KG116100, Pavir.4NG038900, Pavir.9NG676100, Pavir.9KG191200, Pavir.J004000, Pavir.6KG006000, Pavir.8KG174800, Pavir.1KG152400, Pavir.8KG073200, Pavir.9NG427700, Pavir.2KG130900, Pavir.8NG343100, Pavir.3KG038900, Pavir.7KG375200, Pavir.4KG146800,
Pavir.9NG668700, Pavir.4KG292200, Pavir.1NG017300, Pavir.2NG190300, Pavir.1NG163800, Pavir.4NG324500, Pavir.5KG048000, Pavir.7NG100500, Pavir.9NG754900, Pavir.1KG032200, Pavir.9KG174000, Pavir.5KG109300, Pavir.6KG295900, Pavir.9NG316100, Pavir.3KG250900, Pavir.6KG295000, Pavir.2KG465300, Pavir.9NG486600, Pavir.1NG313800, Pavir.1KG023300, Pavir.4NG086300, Pavir.9NG488200, Pavir.2NG286200, Pavir.6NG068700, Pavir.5KG492900,
Pavir.5KG747900, Pavir.6NG011100, Pavir.2KG125900, Pavir.5KG234200, Pavir.2NG282300, Pavir.3NG168300, Pavir.2KG366800, Pavir.5NG476500, Pavir.5KG054600, Pavir.1KG319300, Pavir.5KG243100, Pavir.6KG088800, Pavir.3KG185400, Pavir.8NG117900, Pavir.5KG399100, Pavir.6KG340600, Pavir.1NG366000, Pavir.1KG555200, Pavir.5NG362100, Pavir.1NG289400, Pavir.2KG348200, Pavir.5NG221500, Pavir.2NG120300, Pavir.7NG333200, Pavir.9KG499500,
Pavir.9NG190500, Pavir.9KG006300, Pavir.4NG270300, Pavir.5KG355200, Pavir.5NG099900, Pavir.8KG024400, Pavir.4NG030800, Pavir.9KG258500, Pavir.6KG214900, Pavir.9NG055000, Pavir.J177700, Pavir.5NG628200, Pavir.1KG133900, Pavir.2NG581500, Pavir.1NG428400, Pavir.5KG190800, Pavir.1NG282000, Pavir.9NG392400, Pavir.1NG375500, Pavir.9NG835700, Pavir.3KG161600, Pavir.3KG004300, Pavir.J451000, Pavir.5KG128700, Pavir.1KG087100,
Pavir.4KG286700, Pavir.6KG015600, Pavir.1KG550200, Pavir.4NG281900, Pavir.4NG049800, Pavir.4NG159500, Pavir.5KG030700, Pavir.2KG285000, Pavir.5NG259000, Pavir.6NG176200, Pavir.5KG313100, Pavir.3NG116400, Pavir.3NG021300, Pavir.1KG510000, Pavir.7KG401000, Pavir.3KG020200, Pavir.4KG142400, Pavir.4KG325700, Pavir.1NG325900, Pavir.7NG447100, Pavir.9NG663400, Pavir.6NG109500, Pavir.2KG035800, Pavir.1NG031900, Pavir.3NG023700,
Pavir.3NG130800, Pavir.9NG288700, Pavir.5KG725600, Pavir.5NG390200, Pavir.3KG350100, Pavir.5KG022900, Pavir.3KG069100, Pavir.3KG002800, Pavir.2NG355400, Pavir.1KG308300, Pavir.6KG311400, Pavir.3NG172900, Pavir.4KG080200, Pavir.5NG001300, Pavir.7NG408300, Pavir.9NG196300, Pavir.9KG574000, Pavir.5KG365300, Pavir.2NG162200, Pavir.J442800, Pavir.1NG218300, Pavir.3KG093000, Pavir.5KG190200, Pavir.2NG484600, Pavir.2KG224200,
Pavir.1KG143800, Pavir.J508100, Pavir.1NG346300, Pavir.8KG103800, Pavir.2KG563400, Pavir.6KG221800, Pavir.5NG165000, Pavir.1KG315500, Pavir.7KG420100, Pavir.J566800, Pavir.8KG387800, Pavir.9KG322400, Pavir.6KG097400, Pavir.6NG330900, Pavir.7NG204000, Pavir.9NG836200, Pavir.8KG106100, Pavir.4KG001900, Pavir.6KG141300, Pavir.6KG248700, Pavir.8KG366700, Pavir.8NG206700, Pavir.9KG577200, Pavir.5KG145700, Pavir.9NG428000,
Pavir.4KG210200, Pavir.J398700, Pavir.9KG178300, Pavir.7NG420500, Pavir.6KG363900, Pavir.4NG339700, Pavir.6KG221100, Pavir.2KG580300, Pavir.8NG093000, Pavir.2KG030800, Pavir.5NG542300, Pavir.1KG551400, Pavir.2KG530700, Pavir.2NG460500, Pavir.2KG336500, Pavir.4KG141700, Pavir.2KG335900, Pavir.J228800, Pavir.3KG382200, Pavir.9NG667100, Pavir.9NG602400, Pavir.6KG417000, Pavir.7KG381900, Pavir.J478400, Pavir.2NG001200,
Pavir.9NG576500, Pavir.6NG091800, Pavir.9KG470300, Pavir.J220500, Pavir.3NG136100, Pavir.3KG403500, Pavir.2NG185000, Pavir.9NG110100, Pavir.1KG248300, Pavir.9NG620000, Pavir.1KG291400, Pavir.1NG218200, Pavir.J175000, Pavir.7NG048700, Pavir.4KG246200, Pavir.1NG403800, Pavir.7NG093600, Pavir.9NG725600, Pavir.4NG214400, Pavir.8NG198700, Pavir.8NG053500, Pavir.7KG349800, Pavir.3KG085600, Pavir.2KG123500, Pavir.3NG012200,
Pavir.4KG036800, Pavir.9NG546800, Pavir.9NG268800, Pavir.9NG366600, Pavir.3KG189100, Pavir.2KG241600, Pavir.9KG529400, Pavir.3KG496800, Pavir.4KG222700, Pavir.1NG112600, Pavir.5KG344100, Pavir.3NG174600, Pavir.1KG264700, Pavir.6NG072000, Pavir.5KG151400, Pavir.9NG604100, Pavir.4NG203900, Pavir.1NG148400, Pavir.2KG034800, Pavir.3NG322900, Pavir.3KG316600, Pavir.1KG333600, Pavir.9KG189900, Pavir.9KG428700, Pavir.5NG038500,
Pavir.6NG337500, Pavir.4KG077700, Pavir.1NG354200, Pavir.3KG398800, Pavir.6KG303700, Pavir.5KG588200, Pavir.1KG378000, Pavir.5NG621400, Pavir.5NG056500, Pavir.9NG842700, Pavir.5KG517700, Pavir.3NG300400, Pavir.1KG148700, Pavir.4NG052100, Pavir.3NG255300, Pavir.8KG324100, Pavir.8KG280600, Pavir.2KG196300, Pavir.9NG641100, Pavir.6KG027100, Pavir.9NG347500, Pavir.5KG780000, Pavir.6NG318400, Pavir.8NG219100, Pavir.J247500,
Pavir.9NG158300, Pavir.6KG391900, Pavir.2KG444400, Pavir.4NG006400, Pavir.1KG165500, Pavir.9KG114200, Pavir.8NG305800, Pavir.6NG201300, Pavir.5KG770500, Pavir.5NG218300, Pavir.1NG222200, Pavir.4NG090600, Pavir.1NG495500, Pavir.7NG016700, Pavir.4KG062800, Pavir.3NG029300, Pavir.6KG256400, Pavir.8KG132400, Pavir.2NG526400, Pavir.4NG268800, Pavir.3KG010500, Pavir.5NG421600, Pavir.2NG238300, Pavir.4KG390600, Pavir.6KG028800,
Pavir.4NG220900, Pavir.3NG179100, Pavir.2NG211400, Pavir.5KG317800, Pavir.4KG115800, Pavir.6KG416500, Pavir.3KG168800, Pavir.7NG303900, Pavir.4NG215500, Pavir.J171200, Pavir.9KG554000, Pavir.5KG367300, Pavir.7NG417800, Pavir.1NG118900, Pavir.4NG104700, Pavir.7KG247100, Pavir.4KG092600, Pavir.2NG309500, Pavir.J510500, Pavir.2NG259100, Pavir.2KG557600, Pavir.9KG198400, Pavir.5KG428400, Pavir.3KG335000, Pavir.9NG345700,
Pavir.1NG176400, Pavir.5NG269000, Pavir.9KG452800, Pavir.6NG068000, Pavir.2KG182800, Pavir.2NG511200, Pavir.1KG173000, Pavir.8NG281900, Pavir.9NG674000, Pavir.5KG016200, Pavir.4NG142300, Pavir.3NG009400, Pavir.8NG088300, Pavir.8KG128700, Pavir.9NG537300, Pavir.2KG494000, Pavir.2KG114300, Pavir.6KG370600, Pavir.9NG236700, Pavir.6NG274800, Pavir.3KG504000, Pavir.3NG199900, Pavir.8KG058700, Pavir.4KG356100, Pavir.9NG587600,
Pavir.6KG193200, Pavir.9NG719100, Pavir.7NG167200, Pavir.3NG158800, Pavir.9KG510500, Pavir.8KG041400, Pavir.1NG043500, Pavir.J424900, Pavir.4NG251000, Pavir.5KG097000, Pavir.9NG270700, Pavir.2NG428800, Pavir.5KG549200, Pavir.3KG178200, Pavir.9NG350400, Pavir.5KG221700, Pavir.5NG013600, Pavir.6KG111000, Pavir.8NG021800, Pavir.7NG021200, Pavir.9NG204700, Pavir.8NG316000, Pavir.7KG349900, Pavir.2NG630100, Pavir.7NG407000,
Pavir.5NG463600, Pavir.7NG182500, Pavir.6KG191100, Pavir.9KG406900, Pavir.9KG266800, Pavir.5NG354700, Pavir.2NG472400, Pavir.1KG402600, Pavir.6NG193300, Pavir.J476500, Pavir.3NG252700, Pavir.7KG292900, Pavir.5NG051900, Pavir.7KG243900, Pavir.8NG120100, Pavir.J059800, Pavir.5KG574500, Pavir.6NG242300, Pavir.8KG099100, Pavir.8NG307100, Pavir.5NG056600, Pavir.4KG105400, Pavir.9KG022600, Pavir.5NG359500, Pavir.5KG234800
